MapMan bin: RNA biosynthesis > RNA polymerase II-dependent transcription > transcription initiation > SNAP snRNA transcription factor complex > component SNAPC1
Species: Medicago truncatula
Database: MapMan bin assignment (PLAZA 5.0)
Identifier: 15.3.3.7.1
Parent bin: RNA biosynthesis > RNA polymerase II-dependent transcription > transcription initiation > SNAP snRNA transcription factor complex

Genes assigned to this bin (2):
- Medtr3g113180
- Medtr4g115320
